UMP biosynthesis via salvage pathway in Photorhabdus hindustanensis

Class: Pyrimidine metabolism. Proteins placed by automatic annotation (unreviewed entries).

Sub-pathway: UMP from uridine
Step 1 of 1: uridine/cytidine kinase (EC 2.7.1.48). Genes: udk (C6H66_21315, A0A2S8PVN6)
  cytidine + ATP = CMP + ADP + H(+) [RHEA:24674]
  uridine + ATP = UMP + ADP + H(+) [RHEA:16825]

Sub-pathway: uracil from uridine (phosphorylase route)
Step 1 of 1: uridine phosphorylase (EC 2.4.2.3); pyrimidine-nucleoside phosphorylase (EC 2.4.2.2). Genes: C6H66_04245 (A0A0A0CQQ1)
  uridine + phosphate = alpha-D-ribose 1-phosphate + uracil [RHEA:24388]

Sub-pathway: UMP from uracil
Step 1 of 1: uracil phosphoribosyltransferase (EC 2.4.2.9). Genes: upp (C6H66_11320, A0A0A0CU59)
  UMP + diphosphate = 5-phospho-alpha-D-ribose 1-diphosphate + uracil [RHEA:13017]
